Target: Anapc13
Organism: Mus musculus (translated from human by orthology)
Evidence: text mining, prediction, high-throughput screens or automatic expansion of pathway diagrams; not curated as such by hand
Identifier: Q8R034
Protein name: Anaphase-promoting complex subunit 13

Text-mined or predicted regulation:
- Transcription factors without a cited paper, each regulates transcription of Anapc13: Cebpa, Ctcf, Ets1, Foxa1, Gata3, Mitf, Stat1, Tfap2c [PAZAR, DoRothEA confidence D]; Etv1 [ReMap, DoRothEA confidence D]; Tcf4 [ENCODE-proximal]